Organism: Balneicella halophila. Proteins placed by automatic annotation (unreviewed entries).

Sub-pathway: glycine from L-serine
Step 1 of 1: glycine hydroxymethyltransferase (EC 2.1.2.1). Genes: glyA (C7377_1216, A0A7L4UP36)
  (6R)-5,10-methylene-5,6,7,8-tetrahydrofolate + glycine + H2O = (6S)-5,6,7,8-tetrahydrofolate + L-serine [RHEA:15481]

Pathway: glycine biosynthesis (amino-acid biosynthesis) in Balneicella halophila.
